Organism: Rattus norvegicus (translated from human by orthology)
Evidence: text mining, prediction, high-throughput screens or automatic expansion of pathway diagrams; not curated as such by hand

Text-mined or predicted regulation:
Transcription factors without a cited paper, each regulates transcription of [this gene product]: A6HJD2, A6JMJ5, Myc [ENCODE-proximal]; Egr1, Ets1, Tfap2c [PAZAR, DoRothEA confidence D]; Ep300 [ENCODE-distal]

Target: Yipf3
Identifier: Q6TUD4
Protein name: Protein YIPF3